Citric Acid Cycle in Salegentibacter echinorum DSM 24579
Subsystem of EMBL GEMs Salegentibacter echinorum DSM 24579, a genome-scale metabolic model of Salegentibacter echinorum DSM 24579. It holds 13 reactions and 15 genes.
The model file names no subsystems; reactions are grouped by the subsystem or pathway that their identifiers have in BiGG, VMH, KEGG or MetaCyc, so a group may be only a fragment of its pathway.

1. Oxoglutarate dehydrogenase (dihydrolipoamide S-succinyltransferase) (AKGDb), EC 2.3.1.61
   Coenzyme A + S Succinyldihydrolipoamide → Succinyl-CoA + Dihydrolipoamide  (cytosol)
   Genes: WP_072877675.1

2. Succinyl-CoA synthetase (ADP-forming) (SUCOAS), EC 6.2.1.5
   ATP + Coenzyme A + Succinate ⇌ ADP + Phosphate + Succinyl-CoA  (cytosol)
   Genes: WP_072876718.1 and WP_072880292.1

3. Fumarase (FUM), EC 4.2.1.2
   Fumarate + H2O ⇌ L-Malate  (cytosol)
   Genes: WP_072876888.1

4. Malate dehydrogenase (MDH), EC 1.1.1.37
   L-Malate + Nicotinamide adenine dinucleotide ⇌ H+ + Nicotinamide adenine dinucleotide - reduced + Oxaloacetate  (cytosol)
   Genes: WP_072878927.1

5. Citrate synthase (CS), EC 2.3.3.3
   Acetyl-CoA + H2O + Oxaloacetate → Citrate + Coenzyme A + H+  (cytosol)
   Genes: WP_072881723.1

6. Aconitase (ACONT), EC 4.2.1.3
   Citrate ⇌ Isocitrate  (cytosol)
   Genes: WP_072880329.1 or WP_072880701.1 or WP_072881178.1

7. Aconitase (half-reaction B, Isocitrate hydro-lyase) (ACONTb), EC 4.2.1.3
   Cis-Aconitate + H2O ⇌ Isocitrate  (cytosol)
   Genes: WP_072880329.1 or WP_072880701.1

8. Isocitrate dehydrogenase (NADP) (ICDHyr), EC 1.1.1.42
   Isocitrate + Nicotinamide adenine dinucleotide phosphate ⇌ 2-Oxoglutarate + CO2 + Nicotinamide adenine dinucleotide phosphate - reduced  (cytosol)
   Genes: WP_072875790.1

9. 2-Oxogluterate dehydrogenase (AKGDH), EC 2.3.1.61
   2-Oxoglutarate + Coenzyme A + Nicotinamide adenine dinucleotide → CO2 + Nicotinamide adenine dinucleotide - reduced + Succinyl-CoA  (cytosol)
   Genes: (WP_072877673.1 and WP_072877675.1 and WP_072877853.1) or (WP_072877673.1 and WP_072877675.1 and WP_072881581.1)

10. 2 oxoglutarate decarboxylase (OXGDC), EC 4.1.1.71
   2-Oxoglutarate + H+ → CO2 + Succinic semialdehyde  (cytosol)
   Genes: WP_072877673.1 or WP_072877948.1

11. Aconitase (half-reaction A, Citrate hydro-lyase) (ACONTa), EC 4.2.1.3
   Citrate ⇌ Cis-Aconitate + H2O  (cytosol)
   Genes: WP_072880329.1 or WP_072880701.1

12. Malate dehydrogenase (ubiquinone 8 as acceptor) (MDH2)
   L-Malate + Ubiquinone-8 → Oxaloacetate + Ubiquinol-8  (cytosol)
   Genes: WP_072878954.1

13. Malate dehydrogenase (menaquinone 8 as acceptor) (MDH3)
   L-Malate + Menaquinone 8 → Menaquinol 8 + Oxaloacetate  (cytosol)
   Genes: WP_072878954.1